A KEGG organism pathway
Organism: Terasakiella halodenitrificans LRMN1-isolate (Prokaryotes > Bacteria > Alphaproteobacteria > Rhodospirillales)
Projected from a reference pathway through KEGG orthologs, so not all of it need apply to this organism.
Only part of this genome's gene assignments is listed here.

## Reactions
* Phenylpyruvate <=> L-Phenylalanine. L-Phenylalanine + 2-Oxoglutarate <=> Phenylpyruvate + L-Glutamate (R00694, EC 2.6.1.9). Catalysed by histidinol-phosphate aminotransferase: hisC (ACNI26_05295).

This pathway is Phenylalanine metabolism - Terasakiella halodenitrificans LRMN1-isolate.
KEGG pathway thaf00360
Class: Metabolism > Amino acid metabolism
